Ubiquinone biosynthesis in Aureimonas pseudogalii

Class: Cofactor biosynthesis. Proteins placed by automatic annotation (unreviewed entries).

Member: 4-hydroxybenzoate polyprenyltransferase (EC 2.5.1.39). Genes: ubiA (GGR04_001969, A0A7W6H3J6)
  all-trans-octaprenyl diphosphate + 4-hydroxybenzoate = 4-hydroxy-3-(all-trans-octaprenyl)benzoate + diphosphate [RHEA:27782]
Member: 2-methoxy-6-polyprenyl-1,4-benzoquinol methylase (EC 2.1.1.201); demethylmenaquinone methyltransferase (EC 2.1.1.163). Genes: ubiE (GGR04_001678, A0A7W6EEF1)
  a 2-methoxy-6-(all-trans-polyprenyl)benzene-1,4-diol + S-adenosyl-L-methionine = a 5-methoxy-2-methyl-3-(all-trans-polyprenyl)benzene-1,4-diol + S-adenosyl-L-homocysteine + H(+) [RHEA:28286]
  a 2-demethylmenaquinol + S-adenosyl-L-methionine = a menaquinol + S-adenosyl-L-homocysteine + H(+) [RHEA:42640]
Member: 3-demethylubiquinol 3-O-methyltransferase (EC 2.1.1.64); 2-polyprenyl-6-hydroxyphenol methylase (EC 2.1.1.222). Genes: ubiG (GGR04_000046, A0A7W6ECQ4)
  a 3-demethylubiquinol + S-adenosyl-L-methionine = a ubiquinol + S-adenosyl-L-homocysteine + H(+) [RHEA:44380]
  a 3-(all-trans-polyprenyl)benzene-1,2-diol + S-adenosyl-L-methionine = a 2-methoxy-6-(all-trans-polyprenyl)phenol + S-adenosyl-L-homocysteine + H(+) [RHEA:31411]
Other members. Genes: GGR04_001679 (A0A7W6EGG5), GGR04_003649 (A0A7W6MLH6), GGR04_004451 (A0A7W6MM82)
